ADCY7
Organism: Homo sapiens
Evidence: text mining, prediction, high-throughput screens or automatic expansion of pathway diagrams; not curated as such by hand
Identifier: P51828
Protein name: Adenylate cyclase type 7

Text-mined or predicted regulation:
Transcription factors without a cited paper, each regulates transcription of ADCY7: ADNP, ARID3A, ATF1, BHLHE22, BHLHE40, E2F6, EBF1, HSF1, KLF1, KLF13, KLF5, LYL1, MAF, MAZ, MYNN, NEUROD1, NFE2, NFE2L2, NR2F1, RARA, RUNX1, SMAD5, SNAI2, SNAPC4, TBX21, TCF3, TFAP4, THAP1, TWIST1, ZBTB7A, ZEB1, ZHX2, ZKSCAN1, ZNF175, ZNF207, ZNF24 [ReMap, DoRothEA confidence D]; CEBPA, CTCF, EGR1, ESR1, HNF4A [PAZAR, DoRothEA confidence D]; ELF1 [HOCOMOCO, ReMap, DoRothEA confidence C]; ETS1, FOS, TAL1 [HOCOMOCO, PAZAR, DoRothEA confidence C]; FLI1 [ARACNe-GTEx, ReMap, DoRothEA confidence C]; SPI1 [ARACNe-GTEx, ENCODE-proximal, PAZAR, ReMap, DoRothEA confidence B]; STAT1 [PAZAR, ReMap, DoRothEA confidence B]